One subsystem of Lactobacillus acidifarinae DSM 19394 (Tjmoutinho/Lactobacillus), a genome-scale metabolic model of Levilactobacillus acidifarinae DSM 19394 = JCM 15949: 3 reactions and 4 genes.
The model file names no subsystems; reactions are grouped by the subsystem or pathway that their identifiers have in BiGG, VMH, KEGG or MetaCyc, so a group may be only a fragment of its pathway.

- L-Glutamate ⇌ D-Glutamate in the cytosol. glutamate racemase (EC 5.1.1.3), encoded by (1423715_._3_._peg_._1085 or 1423715_._3_._peg_._2605) or 1423715_._3_._peg_._946.
- ATP + D-Glutamate + UDP-N-acetylmuramoyl-L-alanine → ADP + Phosphate + H+ + UDP-N-acetylmuramoyl-L-alanyl-D-glutamate in the cytosol. UDP-N-acetylmuramoyl-L-alanine:D-glutamate ligase(ADP-forming) (EC 6.3.2.9), encoded by 1423715_._3_._peg_._832.
- ATP + L-Alanine + UDP-MurNAc → ADP + Phosphate + H+ + UDP-N-acetylmuramoyl-L-alanine in the cytosol. UDP-N-acetylmuramate:L-alanine ligase (ADP-forming) (EC 6.3.2.8), no gene assigned.

Genes: 1423715_._3_._peg_._832, 1423715_._3_._peg_._1085, 1423715_._3_._peg_._2605, 1423715_._3_._peg_._946

Subsystem: D-Glutamine and D-glutamate metabolism